Nucleotide metabolism > purines > GMP biosynthesis > AMP deaminase activities > N6-methylated-AMP deaminase (MAPDA/ADAL)
Tarenaya hassleriana, MapMan bin assignment (PLAZA 5.0)

Identifier: 6.1.2.1.2
Parent bin: Nucleotide metabolism > purines > GMP biosynthesis > AMP deaminase activities

Genes assigned to this bin (1):
- THA.LOC104812968
